Central Metabolism in Alkalispirochaeta alkalica DSM 8900
Subsystem of EMBL GEMs Alkalispirochaeta alkalica DSM 8900, a genome-scale metabolic model of Alkalispirochaeta alkalica DSM 8900. It holds 7 reactions and 4 genes.
The model file names no subsystems; reactions are grouped by the subsystem or pathway that their identifiers have in BiGG, VMH, KEGG or MetaCyc, so a group may be only a fragment of its pathway.

1. Gamma-hydroxybutyrate dehydrogenase (NADPH), EC 1.1.1.-, 1.1.1.
   H+ + Nicotinamide adenine dinucleotide phosphate - reduced + Succinic semialdehyde ⇌ Gamma-hydroxybutyrate + Nicotinamide adenine dinucleotide phosphate  (cytosol)

2. 3-oxoacid CoA-transferase (Succinyl-CoA: 4-hydroxybutanoate)
   Gamma-hydroxybutyrate + Succinyl-CoA ⇌ Succinate + 4-Hydroxybutanoyl-CoA  (cytosol)
   Genes: WP_018526931.1

3. Inositol 2-dehydrogenase, EC 1.1.1.18
   Myo-Inositol + Nicotinamide adenine dinucleotide → H+ + Nicotinamide adenine dinucleotide - reduced + 2-Inosose  (cytosol)
   Genes: WP_018527846.1

4. 3-oxoacid CoA-transferase (Succinyl-CoA: acetoacetate), EC 2.8.3.5
   Acetoacetate + Succinyl-CoA → Acetoacetyl-CoA + Succinate  (cytosol)
   Genes: WP_018526931.1

5. Pyruvate synthase
   Coenzyme A + Pyruvate + Ferredoxin (oxidized form 4:2) → Acetyl-CoA + CO2 + H+ + Ferredoxin (reduced form 4:2)  (cytosol)
   Genes: WP_018525461.1

6. Pyruvate,phosphate dikinase., EC 2.7.9.1
   ATP + Phosphate + Pyruvate → AMP + H+ + Phosphoenolpyruvate + Diphosphate  (cytosol)
   Genes: WP_018526772.1

7. Vinylacetyl-CoA Delta-isomerase, EC 5.3.3.3
   Vinylacetyl-CoA ⇌ Crotonoyl-CoA  (cytosol)

Genes: WP_018527846.1, WP_018526931.1, WP_018525461.1, WP_018526772.1